Organism: Rehaibacterium terrae. Proteins placed by automatic annotation (unreviewed entries).

Sub-pathway: (S)-dihydroorotate from bicarbonate
Step 1 of 3: carbamoyl-phosphate synthase (glutamine-hydrolyzing) (EC 6.3.5.5); glutaminase (EC 3.5.1.2). Genes: carA (HNQ58_000888, A0A7W7XYY0)
  hydrogencarbonate + L-glutamine + 2 ATP + H2O = carbamoyl phosphate + L-glutamate + 2 ADP + phosphate + 2 H(+) [RHEA:18633]
  L-glutamine + H2O = L-glutamate + NH4(+) [RHEA:15889]
Step 1 of 3: carbamoyl-phosphate synthase (glutamine-hydrolyzing) (EC 6.3.5.5); carbamoyl-phosphate synthase (ammonia) (EC 6.3.4.16). Genes: carB (HNQ58_000886, A0A7W7XYW3)
  hydrogencarbonate + L-glutamine + 2 ATP + H2O = carbamoyl phosphate + L-glutamate + 2 ADP + phosphate + 2 H(+) [RHEA:18633]
  hydrogencarbonate + NH4(+) + 2 ATP = carbamoyl phosphate + 2 ADP + phosphate + 2 H(+) [RHEA:18029]
Step 2 of 3: aspartate carbamoyltransferase (EC 2.1.3.2). Genes: pyrB (HNQ58_001819, A0A7W7Y0L5)
  carbamoyl phosphate + L-aspartate = N-carbamoyl-L-aspartate + phosphate + H(+) [RHEA:20013]

Sub-pathway: orotate from (S)-dihydroorotate (quinone route)
Step 1 of 1: dihydroorotate dehydrogenase (quinone) (EC 1.3.5.2). Genes: pyrD (HNQ58_002513, A0A7W8DFK2)
  (S)-dihydroorotate + a quinone = orotate + a quinol [RHEA:30187]

Sub-pathway: UMP from orotate
Step 1 of 2: orotate phosphoribosyltransferase (EC 2.4.2.10). Genes: pyrE (HNQ58_002104, A0A7W7Y158)
  orotidine 5'-phosphate + diphosphate = orotate + 5-phospho-alpha-D-ribose 1-diphosphate [RHEA:10380]
Step 2 of 2: orotidine-5'-phosphate decarboxylase (EC 4.1.1.23). Genes: pyrF (HNQ58_000396, A0A7W7V7F0)
  orotidine 5'-phosphate + H(+) = UMP + CO2 [RHEA:11596]

Pathway: UMP biosynthesis via de novo pathway (pyrimidine metabolism) in Rehaibacterium terrae.
